Protein homeostasis > proteolysis > threonine-type peptidase activities
Davidia involucrata, MapMan bin assignment (PLAZA 5.0)

Identifier: 19.4.4
Parent bin: Protein homeostasis > proteolysis
Child terms with annotated genes: Protein homeostasis > proteolysis > threonine-type peptidase activities > T3-class gamma-glutamyl transpeptidase (GGT) (4)

Protein homeostasis > proteolysis > threonine-type peptidase activities > T3-class gamma-glutamyl transpeptidase (GGT) (4):
- Dinv19512
- Dinv21971
- Dinv36707
- Dinv42273
